NADH dehydrogenase in Thermotoga maritima MSB8

Genome GCF_000008545.1 (Thermotogota); 6 of 15 orthologous groups present.

- NuoB, NADH:ubiquinone oxidoreductase 20 kD subunit (chain B) or related Fe-S oxidoreductase (COG0377; EC 7.1.1.2): TM_RS06175 (WP_004080086.1, 178 aa)
  a ubiquinone + NADH + 5 H(+)(in) = a ubiquinol + NAD(+) + 4 H(+)(out)
- NuoD, NADH:ubiquinone oxidoreductase 49 kD subunit (chain D) (COG0649; EC 7.1.1.2): TM_RS06185 (WP_004080082.1, 368 aa)
  a ubiquinone + NADH + 5 H(+)(in) = a ubiquinol + NAD(+) + 4 H(+)(out)
- NuoC, NADH:ubiquinone oxidoreductase 27 kD subunit (chain C) (COG0852; EC 7.1.1.2): TM_RS06180 (WP_004080084.1, 175 aa)
  a ubiquinone + NADH + 5 H(+)(in) = a ubiquinol + NAD(+) + 4 H(+)(out)
- NuoI, Formate hydrogenlyase subunit 6/NADH:ubiquinone oxidoreductase 23 kD subunit (chain I) (COG1143; EC 7.1.1.2): TM_RS00220 (WP_010865039.1, 261 aa), TM_RS06190 (WP_004080080.1, 615 aa)
  a ubiquinone + NADH + 5 H(+)(in) = a ubiquinol + NAD(+) + 4 H(+)(out)
- NuoF, NADH:ubiquinone oxidoreductase, NADH-binding 51 kD subunit (chain F) (COG1894; EC 7.1.1.2): TM_RS00030 (WP_004082447.1, 607 aa), TM_RS01180 (WP_004082918.1, 545 aa), TM_RS07225 (WP_004081675.1, 626 aa)
  a ubiquinone + NADH + 5 H(+)(in) = a ubiquinol + NAD(+) + 4 H(+)(out)
- NuoE, NADH:ubiquinone oxidoreductase 24 kD subunit (chain E) (COG1905; EC 7.1.1.2): TM_RS00040 (WP_004082449.1, 162 aa), TM_RS07205 (WP_012311059.1, 75 aa), TM_RS07220 (WP_004081672.1, 161 aa)
  a ubiquinone + NADH + 5 H(+)(in) = a ubiquinol + NAD(+) + 4 H(+)(out)
Not found in this genome: NuoK (COG0713), NuoA (COG0838), NuoJ (COG0839), NuoH (COG1005), NuoN (COG1007), NuoM (COG1008), NuoL (COG1009), NuoG (COG1034), NDUFA12 (COG3761)
